Monobactam biosynthesis - Martelella mediterranea
KEGG pathway mmed00261
Organism: Martelella mediterranea (Prokaryotes > Bacteria > Alphaproteobacteria > Martelella)
The steps and any description are KEGG's general ones. This genome's genes are matched to them by orthology.
Class: Metabolism > Biosynthesis of other secondary metabolites

Monobactams are beta-lactam antibiotics containing a monocyclic beta-lactam nucleus, which is structurally different from penicillin and cephalosporin core structures with another fused ring. This diagram shows biosynthesis of nocardicin A, a naturally occurring monobactam, via the pentapeptide formed by condensation of L-4-hydroxyphenylglycine (L-pHPG), L-arginine and L-serine. Other naturally occurring monobactams are also shown but the biosynthetic pathway is not yet fully characterized. Sulfazecin and other 3-aminomonobactamic acid derivatives are derived from serine or threonine, and tabtoxinine-beta-lactam is a phytotoxin. Aztreonam, a synthetic monobactam originally isolated as SQ 26,180 from Chromobacterium violaceum, is the first clinically used monobactam.

## Reactions
* L-Aspartate => 4-Phospho-L-aspartate. ATP + L-Aspartate <=> ADP + 4-Phospho-L-aspartate (R00480, EC 2.7.2.4). Catalysed by aspartate kinase: lysC (Mame_01312).
* Sulfate => Adenylyl sulfate. ATP + Sulfate <=> Diphosphate + Adenylyl sulfate (R00529, EC 2.7.7.4). Catalysed by bifunctional enzyme CysN/CysC: cysNC (Mame_04145); sulfate adenylyltransferase subunit 2: cysD (Mame_04146).
* Pyruvate + L-Aspartate 4-semialdehyde => (2S,4S)-4-Hydroxy-2,3,4,5-tetrahydrodipicolinate. L-Aspartate 4-semialdehyde + Pyruvate <=> (2S,4S)-4-Hydroxy-2,3,4,5-tetrahydrodipicolinate + H2O (R10147, EC 4.3.3.7). Catalysed by 4-hydroxy-tetrahydrodipicolinate synthase: dapA_2 (Mame_01850), dapA_3 (Mame_03080), dapA_4 (Mame_04202), dapA_5 (Mame_04836), dapA_6 (Mame_05246), araD_2 (Mame_05251).
* (2S,4S)-4-Hydroxy-2,3,4,5-tetrahydrodipicolinate => 2,3,4,5-Tetrahydrodipicolinate. 2,3,4,5-Tetrahydrodipicolinate + NAD+ + H2O <=> (2S,4S)-4-Hydroxy-2,3,4,5-tetrahydrodipicolinate + NADH + H+ (R04198, EC 1.17.1.8). Catalysed by 4-hydroxy-tetrahydrodipicolinate reductase: dapB_1 (Mame_01263), dapB_2 (Mame_04837).
* (2S,4S)-4-Hydroxy-2,3,4,5-tetrahydrodipicolinate => 2,3,4,5-Tetrahydrodipicolinate. 2,3,4,5-Tetrahydrodipicolinate + NADP+ + H2O <=> (2S,4S)-4-Hydroxy-2,3,4,5-tetrahydrodipicolinate + NADPH + H+ (R04199, EC 1.17.1.8). Catalysed by 4-hydroxy-tetrahydrodipicolinate reductase: dapB_1, dapB_2.

## Other genes on the map
* asd2 (Mame_02242): Aspartate-semialdehyde dehydrogenase 2 [K00133; EC 1.2.1.11]
